AGORA2 Lachnospiraceae nov ERR1203972: Valine, leucine, and isoleucine metabolism
Organism: Lachnospiraceae nov ERR1203972
23 reactions and 12 genes.
Reactions are grouped by the subsystem they have in other AGORA2 strains.

- (R)-2,3-Dihydroxy-3-methylpentanoate + NADP+ <-> (R)-3-Hydroxy-3-methyl-2-oxopentanoate + H+ + NADPH in the cytoplasm. (R)-2,3-Dihydroxy-3-methylpentanoate:NADP+ oxidoreductase (EC 1.1.1.86), encoded by ERR1203972.contigs.RAST.CDS.2623.
- (S)-2-Aceto-2-hydroxybutanoate <-> (R)-3-Hydroxy-3-methyl-2-oxopentanoate in the cytoplasm. (S)-2-Aceto-2-hydroxybutanoate isomerase (EC 1.1.1.86, 5.4.99.3), encoded by ERR1203972.contigs.RAST.CDS.2623.
- 2 isobutyryl-CoA(4-) + O2 -> 2 2-Methylprop-2-enoyl-CoA + 2 H2O in the cytoplasm. acyl-CoA dehydrogenase (Isobutiryl-CoA) (EC 1.3.8.1), encoded by ERR1203972.contigs.RAST.CDS.1479.
- (R)-2,3-Dihydroxy-3-methylbutanoate -> 3-methyl-2-oxobutanoate + H2O in the cytoplasm. dihydroxy-acid dehydratase (2,3-dihydroxy-3-methylbutanoate) (EC 4.2.1.9), encoded by ERR1203972.contigs.RAST.CDS.1866.
- 3-Carboxy-3-hydroxy-4-methylpentanoate + CoA + H+ <-> 3-methyl-2-oxobutanoate + Acetyl-CoA + H2O in the cytoplasm. 3-methyl-2-oxobutanoate synthase (EC 2.3.3.13, 4.1.3.12), encoded by ERR1203972.contigs.RAST.CDS.2320.
- 2-Oxoglutarate + L-valine <-> 3-methyl-2-oxobutanoate + L-glutamate in the cytoplasm. Valine Transaminase (EC 2.6.1.42, 2.6.1.6), encoded by ERR1203972.contigs.RAST.CDS.1474.
- 2-Oxoglutarate + L-isoleucine <-> 3-methyl-2-oxopentanoate + L-glutamate in the cytoplasm. Isoleucine Transaminase (EC 2.6.1.42), encoded by ERR1203972.contigs.RAST.CDS.1474.
- 3-methyl-2-oxopentanoate + CoA + NAD+ -> 2-methylbutanoyl-CoA(4-) + CO2 + NADH in the cytoplasm. 2-oxoisovalerate dehydrogenase (acylating; 3-methyl-2-oxopentanoate) (EC 1.2.1.25), no gene assigned.
- 2 2-methylbutanoyl-CoA(4-) + O2 -> 2 2-methylcrotonoyl-CoA(4-) + 2 H2O in the cytoplasm. (S)-2-methylbutanoyl-CoA:oxygen 2,3-oxidoreductase (EC 1.3.8.1), encoded by ERR1203972.contigs.RAST.CDS.1479.
- 2-Oxoglutarate + L-leucine <-> 4-methyl-2-oxopentanoate + L-glutamate in the cytoplasm. Leucine Transaminase (EC 2.6.1.42, 2.6.1.6, 2.6.1.67), encoded by ERR1203972.contigs.RAST.CDS.1474.
- 4-methyl-2-oxopentanoate + CoA + NAD+ <-> CO2 + Isovaleryl-CoA + NADH in the cytoplasm. 2-oxoisovalerate dehydrogenase (acylating; 4-methyl-2-oxopentaoate) (EC 1.2.1.25), no gene assigned.
- (R)-2,3-Dihydroxy-3-methylpentanoate -> 3-methyl-2-oxopentanoate + H2O in the cytoplasm. Dihydroxy-acid dehydratase (2,3-dihydroxy-3-methylpentanoate) (EC 4.2.1.9), encoded by ERR1203972.contigs.RAST.CDS.1866.
- 3-hydroxy-2-methylpropanoate + NAD+ -> 2-methyl-3-oxopropanoate + H+ + NADH in the cytoplasm. 3 hydroxyisobutyrate dehydrogenase (EC 1.1.1.31), encoded by ERR1203972.contigs.RAST.CDS.1478.
- 3-Carboxy-2-hydroxy-4-methylpentanoate + NAD+ <-> 3-Carboxy-4-methyl-2-oxopentanoate + H+ + NADH in the cytoplasm. 3-isopropylmalate dehydrogenase (EC 1.1.1.85), encoded by ERR1203972.contigs.RAST.CDS.1867.
- 3-Carboxy-2-hydroxy-4-methylpentanoate <-> 2-Isopropylmaleate + H2O in the cytoplasm. 3-isopropylmalate dehydratase (EC 4.2.1.33), encoded by ERR1203972.contigs.RAST.CDS.1838 or ERR1203972.contigs.RAST.CDS.1839 or (ERR1203972.contigs.RAST.CDS.1839 and ERR1203972.contigs.RAST.CDS.1838).
- 2-Isopropylmaleate + H2O <-> 3-Carboxy-3-hydroxy-4-methylpentanoate in the cytoplasm. 2-isopropylmalate hydratase (EC 4.2.1.33), encoded by ERR1203972.contigs.RAST.CDS.1838 or ERR1203972.contigs.RAST.CDS.1839 or (ERR1203972.contigs.RAST.CDS.1838 and ERR1203972.contigs.RAST.CDS.1839).
- (R)-2,3-Dihydroxy-3-methylbutanoate + NADP+ <-> (S)-2-Acetolactate + H+ + NADPH in the cytoplasm. ketol-acid reductoisomerase (2,3-dihydroxy-3-methylbutanoate) (EC 1.1.1.86), encoded by ERR1203972.contigs.RAST.CDS.2623.
- (S)-2-Acetolactate + Thiamine diphosphate <-> Hydroxy ethyl Thiamin diphosphate + Pyruvate in the cytoplasm. 2-Acetolactate pyruvate-lyase (carboxylating) (EC 2.2.1.6), encoded by ERR1203972.contigs.RAST.CDS.1865 and ERR1203972.contigs.RAST.CDS.2622.
- 2-Oxobutanoate + Hydroxy ethyl Thiamin diphosphate <-> (S)-2-Aceto-2-hydroxybutanoate + Thiamine diphosphate in the cytoplasm. (S)-2-Aceto-2-hydroxybutanoate pyruvate-lyase (carboxylating) (EC 2.2.1.6), encoded by ERR1203972.contigs.RAST.CDS.1865 and ERR1203972.contigs.RAST.CDS.2622.
- H+ + Pyruvate + Thiamine diphosphate -> CO2 + Hydroxy ethyl Thiamin diphosphate in the cytoplasm. pyruvatethiamin diphosphate acetaldehydetransferase (EC 2.2.1.6), encoded by ERR1203972.contigs.RAST.CDS.1865 and ERR1203972.contigs.RAST.CDS.2622.
- (S)-2-Acetolactate <-> 2-Oxo-3-hydroxyisovalerate in the cytoplasm. (S)-2-Acetolactate isomerase (EC 5.4.99.3, 1.1.1.86), encoded by ERR1203972.contigs.RAST.CDS.2623.
- (R)-2,3-Dihydroxy-3-methylbutanoate + NADP+ <-> 2-Oxo-3-hydroxyisovalerate + H+ + NADPH in the cytoplasm. ketol-acid reductoisomerase (2,3-dihydroxy-3-methylbutanoate) (EC 1.1.1.86), encoded by ERR1203972.contigs.RAST.CDS.2623.
- 2-methylacetoacetyl-CoA(4-) + CoA -> Acetyl-CoA + Propanoyl-CoA in the cytoplasm. 2-Methylacetyl-CoA thiolase (EC 2.3.1.16), encoded by ERR1203972.contigs.RAST.CDS.1476.

Genes: ERR1203972.contigs.RAST.CDS.2623, ERR1203972.contigs.RAST.CDS.2320, ERR1203972.contigs.RAST.CDS.1865, ERR1203972.contigs.RAST.CDS.2622, ERR1203972.contigs.RAST.CDS.1479, ERR1203972.contigs.RAST.CDS.1866, ERR1203972.contigs.RAST.CDS.1478, ERR1203972.contigs.RAST.CDS.1474, ERR1203972.contigs.RAST.CDS.1867, ERR1203972.contigs.RAST.CDS.1838, ERR1203972.contigs.RAST.CDS.1839, ERR1203972.contigs.RAST.CDS.1476